Dimethylallyl diphosphate biosynthesis in Aedoeadaptatus coxii

Class: Isoprenoid biosynthesis. Proteins placed by automatic annotation (unreviewed entries).

Sub-pathway: dimethylallyl diphosphate from (2E)-4-hydroxy-3-methylbutenyl diphosphate
Step 1 of 1: 4-hydroxy-3-methylbut-2-enyl diphosphate reductase (EC 1.17.7.4). Genes: ispH (HMPREF1863_01641, A0A134ABP0)
  dimethylallyl diphosphate + 2 oxidized [2Fe-2S]-[ferredoxin] + H2O = (2E)-4-hydroxy-3-methylbut-2-enyl diphosphate + 2 reduced [2Fe-2S]-[ferredoxin] + 2 H(+) [RHEA:24825]
  isopentenyl diphosphate + 2 oxidized [2Fe-2S]-[ferredoxin] + H2O = (2E)-4-hydroxy-3-methylbut-2-enyl diphosphate + 2 reduced [2Fe-2S]-[ferredoxin] + 2 H(+) [RHEA:24488]
